Organism: Lactuca sativa
Source: MapMan bin assignment (PLAZA 5.0)

Genes assigned to this bin (1):
- Lsat_1_v5_gn_7_67721

MapMan bin: Protein biosynthesis > organelle machinery > mitochondrial ribosome > small ribosomal subunit proteome > component mtRPS4
Identifier: 17.7.1.2.3
Parent bin: Protein biosynthesis > organelle machinery > mitochondrial ribosome > small ribosomal subunit proteome
